Cellular respiration > tricarboxylic acid cycle > succinate dehydrogenase complex > components > component SDH7
Malus domestica, MapMan bin assignment (PLAZA 5.0)

Identifier: 2.3.6.1.7
Parent bin: Cellular respiration > tricarboxylic acid cycle > succinate dehydrogenase complex > components

Genes assigned to this bin (2):
- MD14G1185300
- MD06G1180200
